Path2Models BMID000000140771: Fatty acid biosynthesis
Organism: Acinetobacter sp. (strain ADP1)
44 reactions and 19 genes.
The model assigns no subsystems; reactions are grouped by the KEGG pathway of their KEGG reaction, so a group may be only a fragment of its pathway. Arrows are two-way because the pipeline did not curate directions.

1. R07765 (MNXR1839_i), EC 1.3.1.93
   H(+) + NADH(2-) + (2E)-Octadecenoyl-[acp] ⇌ Octadecanoyl-[acyl-carrier protein] + NAD(+)  (intracellular)
   Genes: ACIAD_RS14075 [ACIAD3116]

2. Acyl-[acyl-carrier-protein],hydrogen-donor:oxygen oxidoreductase (MNXR59480_i), EC 1.14.19.2
   Oleoyl-[acyl-carrier protein] + 2 H2O + an oxidized electron acceptor ⇌ Octadecanoyl-[acyl-carrier protein] + AH2 + dioxygen  (intracellular)
   Genes: ACIAD_RS02875 [ACIAD0630] or ACIAD_RS07460 [ACIAD1627]

3. Hexadecanoyl-[acyl-carrier protein]:malonyl-CoA C-acyltransferase(decarboxylating, oxoacyl- and enoyl-reducing) (MNXR1835_i), EC 1.3.1.9, 2.3.1.86
   H(+) + NADH(2-) + trans-Hexadec-2-enoyl-[acp] ⇌ NAD(+) + palmitoyl-[acyl-carrier protein]  (intracellular)
   Genes: ACIAD_RS14075 [ACIAD3116]

4. R07762 (MNXR36453_i), EC 2.3.1.179, 2.3.1.199, 2.3.1.41
   CO(2) + 3-Oxostearoyl-[acp] + holo-[acyl-carrier protein] ⇌ carboxyacetyl-[acyl-carrier protein] + palmitoyl-[acyl-carrier protein]  (intracellular)
   Genes: ACIAD_RS02660 [ACIAD0583] or ACIAD_RS02645 [ACIAD0580] or ACIAD_RS04060 [ACIAD0879]

5. Hexadecanoyl-[acyl-carrier protein:malonyl-CoA C-acyltransferase(decarboxylating, oxoacyl- and enoyl-reducing and thioester-hydrolysing) (MNXR1836_i), EC 1.3.1.10, 2.3.1.85
   H(+) + trans-Hexadec-2-enoyl-[acp] + NADPH ⇌ NADP(+) + palmitoyl-[acyl-carrier protein]  (intracellular)
   Genes: ACIAD_RS14075 [ACIAD3116]

6. R07763 (MNXR192_i), EC 1.1.1.100
   H(+) + 3-Oxostearoyl-[acp] + NADPH ⇌ 3-Hydroxyoctadecanoyl-[acp] + NADP(+)  (intracellular)
   Genes: ACIAD_RS02655 [ACIAD0582] or fabG [ACIAD0871] or ACIAD_RS09095 [ACIAD1976]

7. R07764 (MNXR148_i), EC 4.2.1.134
   H2O + (2E)-Octadecenoyl-[acp] ⇌ 3-Hydroxyoctadecanoyl-[acp]  (intracellular)
   Genes: fabZ [ACIAD1381]

8. (3R)-3-Hydroxypalmitoyl-[acyl-carrier-protein]:NADP+ oxidoreductase (MNXR190_i), EC 1.1.1.100, 2.3.1.85, 2.3.1.86
   H(+) + 3-oxopalmitoyl-[acyl-carrier protein] + NADPH ⇌ (3R)-3-Hydroxypalmitoyl-[acyl-carrier protein] + NADP(+)  (intracellular)
   Genes: ACIAD_RS02655 [ACIAD0582] or fabG [ACIAD0871] or ACIAD_RS09095 [ACIAD1976]

9. (3R)-3-Hydroxypalmitoyl-[acyl-carrier-protein] hydro-lyase (MNXR146_i), EC 2.3.1.85, 2.3.1.86, 4.2.1.59, 4.2.1.61
   H2O + trans-Hexadec-2-enoyl-[acp] ⇌ (3R)-3-Hydroxypalmitoyl-[acyl-carrier protein]  (intracellular)
   Genes: fabZ [ACIAD1381]

10. (3R)-3-Hydroxytetradecanoyl-[acyl-carrier-protein]:NADP+ oxidoreductase (MNXR188_i), EC 1.1.1.100, 2.3.1.85, 2.3.1.86
   H(+) + 3-Oxotetradecanoyl-[acp] + NADPH ⇌ (3R)-3-Hydroxytetradecanoyl-[acyl-carrier protein] + NADP(+)  (intracellular)
   Genes: ACIAD_RS02655 [ACIAD0582] or fabG [ACIAD0871] or ACIAD_RS09095 [ACIAD1976]

11. (3R)-3-Hydroxypalmitoyl-[acyl-carrier-protein] hydro-lyase (MNXR144_i), EC 2.3.1.85, 2.3.1.86, 4.2.1.59, 4.2.1.61
   H2O + trans-Tetradec-2-enoyl-[acp] ⇌ (3R)-3-Hydroxytetradecanoyl-[acyl-carrier protein]  (intracellular)
   Genes: fabZ [ACIAD1381]

12. (3R)-3-Hydroxydodecanoyl-[acyl-carrier-protein]:NADP+ oxidoreductase (MNXR186_i), EC 1.1.1.100, 2.3.1.85, 2.3.1.86
   H(+) + 3-Oxododecanoyl-[acp] + NADPH ⇌ (R)-3-Hydroxydodecanoyl-[acp] + NADP(+)  (intracellular)
   Genes: ACIAD_RS02655 [ACIAD0582] or fabG [ACIAD0871] or ACIAD_RS09095 [ACIAD1976]

13. (3R)-3-Hydroxybutanoyl-[acyl-carrier-protein] hydro-lyase (MNXR142_i), EC 2.3.1.85, 2.3.1.86, 4.2.1.58, 4.2.1.59, 4.2.1.60, 4.2.1.61
   H2O + trans-Dodec-2-enoyl-[acp] ⇌ (R)-3-Hydroxydodecanoyl-[acp]  (intracellular)
   Genes: fabZ [ACIAD1381]

14. (3R)-3-Hydroxydecanoyl-[acyl-carrier-protein]:NADP+ oxidoreductase (MNXR185_i), EC 1.1.1.100, 2.3.1.85, 2.3.1.86
   H(+) + 3-Oxodecanoyl-[acp] + NADPH ⇌ (3R)-3-Hydroxydecanoyl-[acyl-carrier protein] + NADP(+)  (intracellular)
   Genes: ACIAD_RS02655 [ACIAD0582] or fabG [ACIAD0871] or ACIAD_RS09095 [ACIAD1976]

15. (3R)-3-Hydroxybutanoyl-[acyl-carrier-protein] hydro-lyase (MNXR141_i), EC 2.3.1.85, 2.3.1.86, 4.2.1.58, 4.2.1.59, 4.2.1.60, 4.2.1.61
   H2O + trans-Dec-2-enoyl-[acp] ⇌ (3R)-3-Hydroxydecanoyl-[acyl-carrier protein]  (intracellular)
   Genes: fabZ [ACIAD1381]

16. (3R)-3-Hydroxyoctanoyl-[acyl-carrier-protein]:NADP+ oxidoreductase (MNXR196_i), EC 1.1.1.100, 2.3.1.85, 2.3.1.86
   H(+) + 3-Oxooctanoyl-[acp] + NADPH ⇌ (3R)-3-Hydroxyoctanoyl-[acyl-carrier protein] + NADP(+)  (intracellular)
   Genes: ACIAD_RS02655 [ACIAD0582] or fabG [ACIAD0871] or ACIAD_RS09095 [ACIAD1976]

17. (3R)-3-Hydroxybutanoyl-[acyl-carrier-protein] hydro-lyase (MNXR152_i), EC 2.3.1.85, 2.3.1.86, 4.2.1.58, 4.2.1.59, 4.2.1.61
   H2O + trans-Oct-2-enoyl-[acp] ⇌ (3R)-3-Hydroxyoctanoyl-[acyl-carrier protein]  (intracellular)
   Genes: fabZ [ACIAD1381]

18. (3R)-3-Hydroxyhexanoyl-[acyl-carrier-protein]:NADP+ oxidoreductase (MNXR195_i), EC 1.1.1.100, 2.3.1.85, 2.3.1.86
   H(+) + 3-Oxohexanoyl-[acp] + NADPH ⇌ (R)-3-Hydroxyhexanoyl-[acp] + NADP(+)  (intracellular)
   Genes: ACIAD_RS02655 [ACIAD0582] or fabG [ACIAD0871] or ACIAD_RS09095 [ACIAD1976]

19. (3R)-3-Hydroxybutanoyl-[acyl-carrier-protein] hydro-lyase (MNXR151_i), EC 2.3.1.85, 2.3.1.86, 4.2.1.58, 4.2.1.59
   H2O + trans-Hex-2-enoyl-[acp] ⇌ (R)-3-Hydroxyhexanoyl-[acp]  (intracellular)
   Genes: fabZ [ACIAD1381]

20. (3R)-3-Hydroxybutanoyl-[acyl-carrier protein]:NADP+ oxidoreductase (MNXR15709_i), EC 1.1.1.100, 2.3.1.85, 2.3.1.86
   H(+) + acetoacetyl-[acyl-carrier protein] + NADPH ⇌ NADP(+) + (3R)-3-Hydroxybutanoyl-[acyl-carrier protein]  (intracellular)
   Genes: ACIAD_RS02655 [ACIAD0582] or fabG [ACIAD0871] or ACIAD_RS09095 [ACIAD1976]

21. (3R)-3-Hydroxybutanoyl-[acyl-carrier-protein] hydro-lyase (MNXR7646_i), EC 4.2.1.58, 4.2.1.59
   H2O + But-2-enoyl-[acyl-carrier protein] ⇌ (3R)-3-Hydroxybutanoyl-[acyl-carrier protein]  (intracellular)
   Genes: fabZ [ACIAD1381]

22. Tetradecanoyl-[acyl-carrier protein]:malonyl-CoA C-acyltransferase(decarboxylating, oxoacyl- and enoyl-reducing and thioester-hydrolysing) (MNXR1832_i), EC 1.3.1.10, 2.3.1.85
   H(+) + trans-Tetradec-2-enoyl-[acp] + NADPH ⇌ NADP(+) + myristoyl-[acyl-carrier protein]  (intracellular)
   Genes: ACIAD_RS14075 [ACIAD3116]

23. Tetradecanoyl-[acyl-carrier protein]:malonyl-[acyl-carrier-protein] C-acyltransferase (decarboxylating) (MNXR36129_i), EC 2.3.1.179, 2.3.1.180, 2.3.1.41, 2.3.1.85, 2.3.1.86
   CO(2) + 3-oxopalmitoyl-[acyl-carrier protein] + holo-[acyl-carrier protein] ⇌ carboxyacetyl-[acyl-carrier protein] + myristoyl-[acyl-carrier protein]  (intracellular)
   Genes: ACIAD_RS02660 [ACIAD0583] or ACIAD_RS02645 [ACIAD0580] or ACIAD_RS04060 [ACIAD0879]

24. dodecanoyl-[acyl-carrier-protein]:malonyl-[acyl-carrier-protein] C-acyltransferase (decarboxylating) (MNXR54913_i), EC 2.3.1.179, 2.3.1.180, 2.3.1.41, 2.3.1.85, 2.3.1.86
   CO(2) + 3-Oxotetradecanoyl-[acp] + holo-[acyl-carrier protein] ⇌ carboxyacetyl-[acyl-carrier protein] + a dodecanoyl-[acp]  (intracellular)
   Genes: ACIAD_RS02660 [ACIAD0583] or ACIAD_RS02645 [ACIAD0580] or ACIAD_RS04060 [ACIAD0879]

25. Dodecanoyl-[acyl-carrier protein]:malonyl-CoA C-acyltransferase(decarboxylating, oxoacyl- and enoyl-reducing) (MNXR55308_i), EC 1.3.1.9, 2.3.1.86
   H(+) + NADH(2-) + trans-Dodec-2-enoyl-[acp] ⇌ a dodecanoyl-[acp] + NAD(+)  (intracellular)
   Genes: ACIAD_RS14075 [ACIAD3116]

26. Dodecanoyl-[acyl-carrier protein]: malonyl-CoA C-acyltransferase(decarboxylating, oxoacyl- and enoyl-reducing and thioester-hydrolysing) (MNXR55309_i), EC 1.3.1.10, 2.3.1.85
   H(+) + trans-Dodec-2-enoyl-[acp] + NADPH ⇌ NADP(+) + a dodecanoyl-[acp]  (intracellular)
   Genes: ACIAD_RS14075 [ACIAD3116]

27. Dodecanoyl-[acyl-carrier-protein] hydrolase (MNXR36855_i), EC 3.1.2.14, 3.1.2.21
   H2O + a dodecanoyl-[acp] ⇌ H(+) + laurate + holo-[acyl-carrier protein]  (intracellular)

28. Decanoyl-[acyl-carrier protein]:malonyl-[acyl-carrier-protein] C-acyltransferase (decarboxylating) (MNXR36128_i), EC 2.3.1.179, 2.3.1.180, 2.3.1.41, 2.3.1.85, 2.3.1.86
   CO(2) + 3-Oxododecanoyl-[acp] + holo-[acyl-carrier protein] ⇌ decanoyl-[acyl-carrier protein] + carboxyacetyl-[acyl-carrier protein]  (intracellular)
   Genes: ACIAD_RS02660 [ACIAD0583] or ACIAD_RS02645 [ACIAD0580] or ACIAD_RS04060 [ACIAD0879]

29. Decanoyl-[acyl-carrier protein]:malonyl-CoA C-acyltransferase(decarboxylating, oxoacyl- and enoyl-reducing) (MNXR1825_i), EC 1.3.1.9, 2.3.1.86
   H(+) + NADH(2-) + trans-Dec-2-enoyl-[acp] ⇌ decanoyl-[acyl-carrier protein] + NAD(+)  (intracellular)
   Genes: ACIAD_RS14075 [ACIAD3116]

30. Decanoyl-[acyl-carrier protein]:malonyl-CoA C-acyltransferase(decarboxylating, oxoacyl- and enoyl-reducing and thioester-hydrolysing) (MNXR1826_i), EC 1.3.1.10, 2.3.1.85
   H(+) + trans-Dec-2-enoyl-[acp] + NADPH ⇌ decanoyl-[acyl-carrier protein] + NADP(+)  (intracellular)
   Genes: ACIAD_RS14075 [ACIAD3116]

31. Octanoyl-[acyl-carrier protein]:malonyl-CoA C-acyltransferase(decarboxylating, oxoacyl- and enoyl-reducing and thioester-hydrolysing) (MNXR1848_i), EC 1.3.1.10, 2.3.1.85
   H(+) + trans-Oct-2-enoyl-[acp] + NADPH ⇌ NADP(+) + octanoyl-[acyl-carrier protein]  (intracellular)
   Genes: ACIAD_RS14075 [ACIAD3116]

32. Hexanoyl-[acyl-carrier protein]:oxoacyl- and enoyl-reducing and thioester-hydrolysing) (MNXR1846_i), EC 1.3.1.10, 2.3.1.85
   H(+) + trans-Hex-2-enoyl-[acp] + NADPH ⇌ Hexanoyl-[acp] + NADP(+)  (intracellular)
   Genes: ACIAD_RS14075 [ACIAD3116]

33. hexanoyl-[acyl-carrier protein]:malonyl-[acyl-carrier-protein] C-acyltransferase (decarboxylating) (MNXR36126_i), EC 2.3.1.179, 2.3.1.180, 2.3.1.41, 2.3.1.85, 2.3.1.86
   CO(2) + 3-Oxooctanoyl-[acp] + holo-[acyl-carrier protein] ⇌ carboxyacetyl-[acyl-carrier protein] + Hexanoyl-[acp]  (intracellular)
   Genes: ACIAD_RS02660 [ACIAD0583] or ACIAD_RS02645 [ACIAD0580] or ACIAD_RS04060 [ACIAD0879]

34. Hexanoyl-[acyl-carrier protein]:malonyl-CoA C-acyltransferase(decarboxylating, oxoacyl- and enoyl-reducing) (MNXR1845_i), EC 1.3.1.9, 2.3.1.86
   H(+) + NADH(2-) + trans-Hex-2-enoyl-[acp] ⇌ Hexanoyl-[acp] + NAD(+)  (intracellular)
   Genes: ACIAD_RS14075 [ACIAD3116]

35. Tetradecanoyl-[acyl-carrier protein]:malonyl-CoA C-acyltransferase(decarboxylating, oxoacyl- and enoyl-reducing) (MNXR1831_i), EC 1.3.1.9, 2.3.1.86
   H(+) + NADH(2-) + trans-Tetradec-2-enoyl-[acp] ⇌ myristoyl-[acyl-carrier protein] + NAD(+)  (intracellular)
   Genes: ACIAD_RS14075 [ACIAD3116]

36. Octanoyl-[acyl-carrier protein]:malonyl-CoA C-acyltransferase(decarboxylating, oxoacyl- and enoyl-reducing) (MNXR1847_i), EC 1.3.1.9, 2.3.1.86
   H(+) + NADH(2-) + trans-Oct-2-enoyl-[acp] ⇌ NAD(+) + octanoyl-[acyl-carrier protein]  (intracellular)
   Genes: ACIAD_RS14075 [ACIAD3116]

37. Butyryl-[acyl-carrier protein]:malonyl-CoA C-acyltransferase(decarboxylating, oxoacyl- and enoyl-reducing) (MNXR1843_i), EC 1.3.1.9, 2.3.1.86
   H(+) + NADH(2-) + But-2-enoyl-[acyl-carrier protein] ⇌ Butyryl-[acp] + NAD(+)  (intracellular)
   Genes: ACIAD_RS14075 [ACIAD3116]

38. butyryl-[acyl-carrier protein]:malonyl-[acyl-carrier-protein] C-acyltransferase (decarboxylating) (MNXR36125_i), EC 2.3.1.179, 2.3.1.180, 2.3.1.41, 2.3.1.85, 2.3.1.86
   CO(2) + 3-Oxohexanoyl-[acp] + holo-[acyl-carrier protein] ⇌ carboxyacetyl-[acyl-carrier protein] + Butyryl-[acp]  (intracellular)
   Genes: ACIAD_RS02660 [ACIAD0583] or ACIAD_RS02645 [ACIAD0580] or ACIAD_RS04060 [ACIAD0879]

39. Butyryl-[acyl-carrier protein]:malonyl-CoA C-acyltransferase(decarboxylating, oxoacyl- and enoyl-reducing and thioester-hydrolysing) (MNXR1844_i), EC 1.3.1.10
   H(+) + But-2-enoyl-[acyl-carrier protein] + NADPH ⇌ Butyryl-[acp] + NADP(+)  (intracellular)
   Genes: ACIAD_RS14075 [ACIAD3116]

40. Octanoyl-[acyl-carrier protein]:malonyl-[acyl-carrier-protein] C-acyltransferase (decarboxylating) (MNXR36127_i), EC 2.3.1.179, 2.3.1.180, 2.3.1.41, 2.3.1.85, 2.3.1.86
   CO(2) + 3-Oxodecanoyl-[acp] + holo-[acyl-carrier protein] ⇌ carboxyacetyl-[acyl-carrier protein] + octanoyl-[acyl-carrier protein]  (intracellular)
   Genes: ACIAD_RS02660 [ACIAD0583] or ACIAD_RS02645 [ACIAD0580] or ACIAD_RS04060 [ACIAD0879]

41. Malonyl-CoA:[acyl-carrier-protein] S-malonyltransferase (MNXR35619_i), EC 2.3.1.0, 2.3.1.39, 2.3.1.85, 2.3.1.86
   CoA + carboxyacetyl-[acyl-carrier protein] ⇌ malonyl-CoA(5-) + holo-[acyl-carrier protein]  (intracellular)
   Genes: fabD [ACIAD0870] or mdcH [ACIAD1759]

42. Acyl-[acyl-carrier-protein]:malonyl-[acyl-carrier-protein] C-acyltransferase (decarboxylating) (MNXR36022_i), EC 2.3.1.179, 2.3.1.180, 2.3.1.41, 2.3.1.85, 2.3.1.86
   acetyl-[acyl-carrier protein] + carboxyacetyl-[acyl-carrier protein] ⇌ acetoacetyl-[acyl-carrier protein] + CO(2) + holo-[acyl-carrier protein]  (intracellular)
   Genes: ACIAD_RS02645 [ACIAD0580] or ACIAD_RS04060 [ACIAD0879] or ACIAD_RS02660 [ACIAD0583]

43. Acetyl-CoA:carbon-dioxide ligase (ADP-forming) (MNXR358_i), EC 6.4.1.2
   H(+) + malonyl-CoA(5-) + ADP + phosphate ⇌ acetyl-CoA(4-) + ATP + bicarbonate  (intracellular)
   Genes: accD [ACIAD0643] or accC [ACIAD1736] or accB [ACIAD1737] or ACIAD_RS13715 [ACIAD3035] or ACIAD_RS11430 [ACIAD2517]

44. Palmitate:CoA ligase (AMP-forming) (MNXR2003_i), EC 6.2.1.12, 6.2.1.3
   diphosphate(3-) + AMP + palmitoyl-CoA ⇌ palmitate + CoA + ATP  (intracellular)
   Genes: ACIAD_RS01110 [ACIAD0235] or ACIAD_RS07210 [ACIAD1572]